Glyoxylate cycle in Niveispirillum cyanobacteriorum

Class: Carbohydrate metabolism. Proteins placed by automatic annotation (unreviewed entries).

Sub-pathway: (S)-malate from isocitrate
Step 2 of 2: malate synthase (EC 2.3.3.9). Genes: glcB (C0V82_19260, A0A2K9NHD2)
  glyoxylate + acetyl-CoA + H2O = (S)-malate + CoA + H(+) [RHEA:18181]
